Organism: Setaria italica
Source: MapMan bin assignment (PLAZA 5.0)

Genes assigned to this bin (2):
- Seita.3G277100
- Seita.2G442900

MapMan bin: Nucleotide metabolism > purines > GMP biosynthesis > AMP deaminase activities > membrane-associated AMP deaminase (FAC1)
Identifier: 6.1.2.1.1
Parent bin: Nucleotide metabolism > purines > GMP biosynthesis > AMP deaminase activities
